Reactions with no subsystem in Salinibacterium amurskyense DSM 16400
Subsystem of AGORA2 Salinibacterium amurskyense DSM 16400, a genome-scale metabolic model of Salinibacterium amurskyense DSM 16400, version 2.01. It holds 11 reactions and 17 genes.

1. ATP synthase (four protons for one ATP), EC 3.6.3.14
   ADP [cytosol] + 4 H+ [extracellular space] + phosphate [cytosol] => ATP [cytosol] + H2O [cytosol] + 3 H+ [cytosol]
   Genes: CLV85_RS12500 and CLV85_RS12510 and CLV85_RS12505 and unknown genes and CLV85_RS12520 and CLV85_RS12515 and unknown genes

2. cytochrome-c oxidase (2 protons), EC 1.9.3.1
   2 Ferrocytochrome C + 2 H+ + 0.5 O2 => 2 Ferricytochrome c + H2O  (cytosol)
   Genes: CLV85_RS08350 or CLV85_RS08345 or CLV85_RS08315

3. cytochrome-c oxidase (H+/e- = 2), EC 1.9.3.1
   2 Ferrocytochrome C [cytosol] + 6 H+ [cytosol] + 0.5 O2 [cytosol] => 2 Ferricytochrome c [cytosol] + H2O [cytosol] + 4 H+ [extracellular space]
   Genes: CLV85_RS08315 and CLV85_RS08345 and unknown gene and CLV85_RS08350

4. cytochrome oxidase bd (ubiquinol-8: 2 protons), EC 1.10.3.14
   2 H+ [cytosol] + 0.5 O2 [cytosol] + Ubiquinol-8 [cytosol] => H2O [cytosol] + 2 H+ [extracellular space] + Ubiquinone-8 [cytosol]
   Genes: (CLV85_RS00430 and CLV85_RS00425) or unknown genes and CLV85_RS10400) or unknown genes and CLV85_RS08325 and unknown gene and CLV85_RS08330 and unknown genes and CLV85_RS00435 and CLV85_RS00435 and unknown genes

5. ferredoxin oxidoreductase, EC 1.18.1.2
   Reduced ferredoxin + NADP+ <=> Oxidized ferredoxin + H+ + NADPH  (cytosol)
   Genes: CLV85_RS09480

6. hydrogenase (ubiquinone-8: 2 protons), EC 1.12.99.6
   Hydrogen [cytosol] + 2 H+ [cytosol] + Ubiquinone-8 [cytosol] => 2 H+ [extracellular space] + Ubiquinol-8 [cytosol]
   Genes: unknown genes and CLV85_RS00425 and unknown gene and CLV85_RS11960

7. NADH dehydrogenase (ubiquinone-8 ), EC 1.6.5.3
   H+ + NADH + Ubiquinone-8 => NAD+ + Ubiquinol-8  (cytosol)
   Genes: CLV85_RS11040

8. NADH dehydrogenase (demethylmenaquinone-8 & 0 protons), EC 1.6.5.3
   2-Demethylmenaquinone 8 + H+ + NADH => 2-Demethylmenaquinol 8 + NAD+  (cytosol)
   Genes: CLV85_RS11040

9. cytochrome oxidase bd (menaquinol-8: 2 protons), EC 1.10.3.12
   2 H+ [cytosol] + Menaquinol 8 [cytosol] + 0.5 O2 [cytosol] => H2O [cytosol] + 2 H+ [extracellular space] + Menaquinone 8 [cytosol]
   Genes: CLV85_RS08330 or CLV85_RS00425 or CLV85_RS08325 or CLV85_RS00430 or CLV85_RS10400

10. NADH dehydrogenase (menaquinone-8 & 0 protons), EC 1.6.5.3
   H+ + Menaquinone 8 + NADH => Menaquinol 8 + NAD+  (cytosol)
   Genes: CLV85_RS11040

11. bio1
   0.0079397 10-Formyltetrahydrofolate + 0.0079397 2-Demethylmenaquinone 8 + 0.0079397 5-Methyltetrahydrofolate + 0.0079397 acyl carrier protein + 0.0018061 Peptidoglycan polymer (n subunits) + 0.0079397 Adenosylcobalamin + 0.0018061 Anteisoheptadecanoyllipoteichoic acid (n=24), linked, unsubstituted + 0.0018061 Anteisoheptadecanoyllipoteichoic acid (n=24), linked, N-acetyl-D-glucosamine + 0.0018061 Anteisoheptadecanoyllipoteichoic acid (n=24), linked, D-alanine substituted + 0.0018061 Anteisoheptadecanoyllipoteichoic acid (n=24), linked, glucose substituted + 0.26756 L-alanine + 0.0079397 S-Adenosyl-L-methionine + 0.1934 L-arginine + 0.14833 L-asparagine + 0.14833 L-aspartate + 41.2914 ATP + 0.0079397 calcium(2+) + 0.0079397 Chloride + 0.0085871 cardiolipin (tetraoctadecanoyl, n-C18:0) + 0.0085871 cardiolipin (14-methyl-hexadecanoyl, anteiso-C17) + 0.0085871 cardiolipin (15-methyl-hexadecanoyl, iso-C17) + 0.0079397 CoA + 0.0079397 Co2+ + 0.026124 CTP + 0.0079397 Cu2+ + 0.056954 L-cysteine + 0.010238 dATP + 0.016633 dCTP + 0.016633 dGTP + DNA replication + 0.010238 dTTP + 0.0079397 FAD + 0.0079397 Fe2+ + 0.0079397 Fe3+ + 0.261 L-glutamine + 0.261 L-glutamate + 0.40933 Glycine + 0.0018061 glycerol teichoic acid (n=45), linked, unsubstituted + 0.0018061 glycerol teichoic acid (n=45), linked, D-ala substituted + 0.0018061 glycerol teichoic acid (n=45), linked, glucose substituted + 0.0079397 Reduced glutathione + 0.042403 GTP + 41.257 H+ + 0.081948 L-histidine + 0.0018061 Isoheptadecanoyllipoteichoic acid (n=24), linked, unsubstituted + 0.0018061 Isoheptadecanoyllipoteichoic acid (n=24), linked, N-acetyl-D-glucosamine + 0.0018061 Isoheptadecanoyllipoteichoic acid (n=24), linked, D-alanine substituted + 0.0018061 Isoheptadecanoyllipoteichoic acid (n=24), linked, glucose substituted + 0.27043 L-isoleucine + 0.0079397 potassium + 0.34746 L-leucine + 0.3237 L-lysine + 0.1135 L-methionine + 0.0079397 magnesium + 0.0079397 Mn2+ + 0.0079397 Menaquinone 8 + 0.0079397 NAD+ + 0.0079397 NADP+ + 0.0085871 phosphatidylethanolamine (dioctadecanoyl, n-C18:0) + 0.0085871 Phosphatidylethanolamine (14-methyl-hexadecanoyl, anteiso-C17) + 0.0085871 Phosphatidylethanolamine (15-methyl-hexadecanoyl, iso-C17) + 0.0085871 Phosphatidylglycerol (dioctadecanoyl, n-C18:0) + 0.0085871 Phosphatidylglycerol (14-methyl-hexadecanoyl, anteiso-C17) + 0.0085871 Phosphatidylglycerol (15-methyl-hexadecanoyl, iso-C17) + 0.17619 L-phenylalanine + 0.0079397 Protoheme + 0.16103 L-proline + Protein biosynthesis + 0.0079397 Putrescine + 0.0079397 Pyridoxal 5-phosphate + 0.0079397 Ubiquinone-8 + 0.0079397 Riboflavin + RNA transcription + 0.21675 L-serine + 0.0079397 Siroheme + 0.0079397 sulfate + 0.0079397 Spermidine + 0.0018061 Stearoyllipoteichoic acid (n=24), linked, unsubstituted + 0.0018061 Stearoyllipoteichoic acid (n=24), linked, N-acetyl-D-glucosamine + 0.0018061 Stearoyllipoteichoic acid (n=24), linked, D-alanine substituted + 0.0018061 Stearoyllipoteichoic acid (n=24), linked, glucose substituted + 0.0018061 minor teichoic acid (acetylgalactosamine glucose phosphate, n=30) + 0.0079397 5,6,7,8-Tetrahydrofolate + 0.0079397 Thiamine diphosphate + 0.18684 L-threonine + 0.054496 L-tryptophan + 0.11104 L-tyrosine + 0.0018061 Undecaprenyl diphosphate + 0.028225 UTP + 0.30772 L-valine + 0.0079397 Zinc => 0.0072242 Peptidoglycan polymer (n-1 subunits) + 41.257 ADP + 0.0079397 apoprotein + Produced biomass + 0.0079397 Cobinamide + 0.0079397 5,6-Dimethylbenzimidazole + 45.354 H2O + 41.2491 phosphate + 0.18489 Diphosphate  (cytosol)

Genes: CLV85_RS12500, CLV85_RS12510, CLV85_RS12505, CLV85_RS12520, CLV85_RS12515, CLV85_RS08350, CLV85_RS08345, CLV85_RS08315, CLV85_RS00430, CLV85_RS00425, CLV85_RS10400, CLV85_RS08325, CLV85_RS08330, CLV85_RS00435, CLV85_RS09480, CLV85_RS11960, CLV85_RS11040